3,4-dihydroxybenzoate biosynthesis in Frigidibacter mobilis

Class: Aromatic compound metabolism. Proteins placed by automatic annotation (unreviewed entries).

Sub-pathway: 3,4-dihydroxybenzoate from 3-dehydroquinate
Step 2 of 2: 3-dehydroshikimate dehydratase (EC 4.2.1.118). Genes: AKL17_3718 (A0A159Z6I2)
  3-dehydroshikimate = 3,4-dihydroxybenzoate + H2O [RHEA:24848]
